# Edwardsiella ictaluri S17-753

Carbohydrate-active enzymes of this genome, by CAZy family (locus or protein name [GenBank protein]).
Taxonomy ID: 67780
Lineage: cellular organisms; Bacteria; Pseudomonadati; Pseudomonadota; Gammaproteobacteria; Enterobacterales; Hafniaceae; Edwardsiella
Glycoside Hydrolases (GH) in 32 proteins; GlycosylTransferases (GT) in 32 proteins; Polysaccharide Lyases (PL) in 2 proteins; Carbohydrate Esterases (CE) in 3 proteins; Carbohydrate-Binding Modules (CBM) in 7 proteins

GH2 (1): OSZ58_10205 (UidA) [XJQ17897.1]
GH3 (3): OSZ58_13810 (BglX) [XJQ18496.1]; OSZ58_17740 (NagZ) [XJQ19170.1]; OSZ58_11075 [XJQ18046.1]
GH4 (2): OSZ58_10250 [XJQ17905.1]; OSZ58_17870 [XJQ19192.1]
GH8 (1): OSZ58_08660 (BcsZ) [XJQ20676.1]
GH13 (1): OSZ58_16320 [XJQ20921.1]
GH18+GH18 (1): OSZ58_16175 [XJQ18905.1]
GH20 (1): OSZ58_12680 [XJQ20878.1]
GH23 (6): OSZ58_12440 [XJQ18270.1]; OSZ58_04955 (SltY) [XJQ20799.1]; OSZ58_03760 (MltF) [XJQ19839.1]; OSZ58_06630 (MltC) [XJQ20339.1]; OSZ58_03395 [XJQ19778.1]; OSZ58_18025 [XJQ19217.1]
GH23+CBM50+CBM50 (1): OSZ58_11290 (MltD) [XJQ18073.1]
GH73 (1): OSZ58_01620 (FlgJ) [XJQ19495.1]
GH77 (1): OSZ58_09050 (MalQ) [XJQ17693.1]
GH102 (1): OSZ58_04075 (MltA) [XJQ19896.1]
GH103 (1): OSZ58_13235 (MltB) [XJQ18398.1]
GH105 (1): OSZ58_13135 [XJQ18380.1]
GH108 (3): OSZ58_15690 [XJQ18826.1]; OSZ58_15485 [XJQ18795.1]; OSZ58_16855 [XJQ19015.1]
GH154 (1): OSZ58_13150 [XJQ18383.1]
GH186 (1): OSZ58_02020 [XJQ20765.1]
GHnc (2): OSZ58_18260 [XJQ21036.1]; OSZ58_06330 (fragment) [XJQ20287.1]
GT2 (3): OSZ58_02015 (MdoH) [XJQ19553.1]; OSZ58_07610 [XJQ20494.1]; OSZ58_01345 (ArnC) [XJQ19449.1]
GT4 (6): OSZ58_07595 [XJQ20491.1]; OSZ58_07600 [XJQ20492.1]; OSZ58_07575 [XJQ20487.1]; OSZ58_01845 [XJQ19526.1]; OSZ58_07580 (fragment) [XJQ20488.1]; OSZ58_01850 [XJQ19527.1]
GT5 (1): OSZ58_09025 (GlgA) [XJQ20736.1]
GT9 (3): OSZ58_07565 (RfaC) [XJQ20485.1]; OSZ58_07560 (RfaF) [XJQ20484.1]; OSZ58_07590 (RfaQ) [XJQ20490.1]
GT19 (1): OSZ58_03915 (LpxB) [XJQ19864.1]
GT25 (3): OSZ58_01855 [XJQ19528.1]; OSZ58_14320 [XJQ18585.1]; OSZ58_14300 [XJQ18583.1]
GT26 (1): OSZ58_07405 (RffM) [XJQ20455.1]
GT28 (1): OSZ58_04450 (MurG) [XJQ19961.1]
GT30 (1): OSZ58_07605 (WaaA) [XJQ20493.1]
GT35 (2): OSZ58_09020 (GlgP) [XJQ20840.1]; OSZ58_09055 (MalP) [XJQ17694.1]
GT51 (3): OSZ58_05010 (MtgA) [XJQ20055.1]; OSZ58_09240 (MrcA) [XJQ17727.1]; OSZ58_04175 (MrcB) [XJQ19912.1]
GT52 (1): OSZ58_01815 [XJQ19521.1]
GT56 (1): OSZ58_07415 [XJQ20457.1]
GT83 (1): OSZ58_01330 (ArnT) [XJQ19446.1]
GT119 (2): OSZ58_12490 (MrdB) [XJQ18280.1]; OSZ58_04455 (FtsW) [XJQ20794.1]
GT120 (1): OSZ58_07410 (WzyE) [XJQ20456.1]
GT121 (1): OSZ58_07570 [XJQ20486.1]
PL8 (2): OSZ58_10840 [XJQ18001.1]; OSZ58_10835 [XJQ18000.1]
CE9 (2): OSZ58_13130 (NagA) [XJQ18379.1]; OSZ58_12650 (NagA) [XJQ18303.1]
CE11 (1): OSZ58_04420 (LpxC) [XJQ19955.1]
CBM34+GH13 (1): OSZ58_03095 (MalZ) [XJQ19729.1]
CBM48+GH13 (2): OSZ58_09040 (GlgB) [XJQ17691.1]; OSZ58_09035 (GlgX) [XJQ17690.1]
CBM50 (2): OSZ58_11040 (NlpD) [XJQ20860.1]; OSZ58_00600 (MepM) [XJQ19330.1]
CBM50+CBM50 (1): OSZ58_05955 (AmiB) [XJQ20810.1]